Cell wall organisation > sporopollenin > biosynthesis > medium-chain fatty acid hydroxylase (DEX2)
Beta vulgaris subsp. vulgaris, MapMan bin assignment (MapMan store resource 534)

Identifier: 21.8.1.7
Parent bin: Cell wall organisation > sporopollenin > biosynthesis

Genes assigned to this bin (1):
- bv1_002950_dxwu
